A KEGG organism pathway
Organism: Thermodesulfomicrobium sp. WS (Prokaryotes > Bacteria > Thermodesulfobacteriota > Thermodesulfomicrobium)
Projected from a reference pathway through KEGG orthologs, so not all of it need apply to this organism.

## Reactions
  Succinate + Quinone => Fumarate + Hydroquinone. Quinone + Succinate <=> Hydroquinone + Fumarate (R02164, EC 1.3.5.1). Catalysed by succinate dehydrogenase flavoprotein subunit: fdrA (TDMWS_03650); succinate dehydrogenase iron-sulfur subunit: frdB (TDMWS_03660); succinate dehydrogenase subunit C: frdC (TDMWS_03640).

## Other genes on the map
  cydA (TDMWS_11280): cytochrome ubiquinol oxidase subunit I [K00425; EC 7.1.1.7]
  cydB (TDMWS_11270): cytochrome c oxidase assembly protein [K00426; EC 7.1.1.7]
  atpA (TDMWS_00570): ATP synthase subunit alpha [K02111; EC 7.1.2.2, 7.2.2.1]
  atpD (TDMWS_00550): ATP synthase subunit beta [K02112; EC 7.1.2.2, 7.2.2.1]
  atpG (TDMWS_00560): ATP synthase gamma chain [K02115]
  atpH (TDMWS_00580): ATP synthase subunit delta [K02113]
  atpC (TDMWS_00540): ATP synthase epsilon chain [K02114]
  atpB (TDMWS_01970): ATP synthase subunit a [K02108]
  TDMWS_00590: hypothetical protein [K02109]
  TDMWS_00600: hypothetical protein [K02109]
  TDMWS_01960: hypothetical protein [K02110]
  ppaC (TDMWS_15600): manganese-dependent inorganic pyrophosphatase [K15986; EC 3.6.1.1]

Name of this pathway: Oxidative phosphorylation - Thermodesulfomicrobium sp. WS
KEGG pathway thew00190
Class: Metabolism > Energy metabolism

## Modules complete in this genome
  F-type ATPase, prokaryotes and chloroplasts (M00157)
